Organism: Mus musculus (translated from human by orthology)
Evidence: text mining, prediction, high-throughput screens or automatic expansion of pathway diagrams; not curated as such by hand

Text-mined or predicted regulation:
Transcription factors without a cited paper, each regulates transcription of [this gene product]: Ctcf, Egr1, Hnf4a, Mitf, Tfap2c [PAZAR, DoRothEA confidence D]; Satb1 [ReMap, DoRothEA confidence D]

Target: Cfap65
Identifier: Q3V0B4
Protein name: Cilia- and flagella-associated protein 65